Organism: Olea europaea
Source: MapMan bin assignment (PLAZA 5.0)

Genes assigned to this bin (7):
Oeu014700.1, Oeu014701.1, Oeu027124.1, Oeu038215.1, Oeu043700.2, Oeu048158.1, Oeu055167.3

MapMan bin: Vesicle trafficking > post-Golgi trafficking > clathrin coated vesicle (CCV) machinery > clathrin triskelion structure > light chain
Identifier: 22.3.1.1.2
Parent bin: Vesicle trafficking > post-Golgi trafficking > clathrin coated vesicle (CCV) machinery > clathrin triskelion structure
